A KEGG organism pathway
Organism: Streptomyces microflavus (Prokaryotes > Bacteria > Actinomycetota > Streptomyces)
Projected from a reference pathway through KEGG orthologs, so not all of it need apply to this organism.

## Reaction sequence 1 (genes listed for only part of it)
1. GTP => Formamidopyrimidine nucleoside triphosphate. GTP + H2O <=> Formamidopyrimidine nucleoside triphosphate (R00428, EC 3.5.4.16). Catalysed by GTP cyclohydrolase IA: SFUL_3066.
2. Formamidopyrimidine nucleoside triphosphate => 2,5-Diaminopyrimidine nucleoside triphosphate. Formamidopyrimidine nucleoside triphosphate + H2O <=> 2,5-Diaminopyrimidine nucleoside triphosphate + Formate (R05046, EC 3.5.4.16). Catalysed by GTP cyclohydrolase IA: SFUL_3066.
3. 2,5-Diaminopyrimidine nucleoside triphosphate <=> 2,5-Diamino-6-(5'-triphosphoryl-3',4'-trihydroxy-2'-oxopentyl)-amino-4-oxopyrimidine (R05048, EC 3.5.4.16). Catalysed by GTP cyclohydrolase IA: SFUL_3066.
4. 2,5-Diamino-6-(5'-triphosphoryl-3',4'-trihydroxy-2'-oxopentyl)-amino-4-oxopyrimidine => 7,8-Dihydroneopterin 3'-triphosphate. 7,8-Dihydroneopterin 3'-triphosphate + H2O <=> 2,5-Diamino-6-(5'-triphosphoryl-3',4'-trihydroxy-2'-oxopentyl)-amino-4-oxopyrimidine (R04639, EC 3.5.4.16). Catalysed by GTP cyclohydrolase IA: SFUL_3066.
5. 7,8-Dihydroneopterin 3'-triphosphate => Dihydroneopterin phosphate. Reaction R04638. No gene is listed for this step.
6. Dihydroneopterin phosphate => 7,8-Dihydroneopterin. Reaction R04621. No gene is listed for this step.
* Alternative to steps 5-6: 7,8-Dihydroneopterin 3'-triphosphate => 7,8-Dihydroneopterin. 7,8-Dihydroneopterin 3'-triphosphate + 3 H2O <=> 7,8-Dihydroneopterin + 3 Orthophosphate (R04620, EC 3.1.3.1). Catalysed by alkaline phosphatase D: SFUL_1640, SFUL_1862, SFUL_823.
7. 7,8-Dihydroneopterin => 6-(Hydroxymethyl)-7,8-dihydropterin. 7,8-Dihydroneopterin <=> Glycolaldehyde + 6-(Hydroxymethyl)-7,8-dihydropterin (R03504, EC 4.1.2.25). Catalysed by 7,8-dihydroneopterin aldolase/epimerase/oxygenase: SFUL_3063.
8. 6-(Hydroxymethyl)-7,8-dihydropterin => 6-Hydroxymethyl-7,8-dihydropterin diphosphate. ATP + 6-(Hydroxymethyl)-7,8-dihydropterin <=> AMP + 6-Hydroxymethyl-7,8-dihydropterin diphosphate (R03503, EC 2.7.6.3). Catalysed by 2-amino-4-hydroxy-6-hydroxymethyldihydropteridine diphosphokinase: SFUL_3064.
9. From the product of step 7: 6-(Hydroxymethyl)-7,8-dihydropterin => Dihydropteroate. 6-(Hydroxymethyl)-7,8-dihydropterin + 4-Aminobenzoate <=> Dihydropteroate + H2O (R03066, EC 2.5.1.15). Catalysed by dihydropteroate synthase: SFUL_3061, SFUL_4947.
10. From the product of step 8: 6-Hydroxymethyl-7,8-dihydropterin diphosphate => Dihydropteroate. 6-Hydroxymethyl-7,8-dihydropterin diphosphate + 4-Aminobenzoate <=> Diphosphate + Dihydropteroate (R03067, EC 2.5.1.15). Catalysed by dihydropteroate synthase: SFUL_3061, SFUL_4947.
11. Dihydropteroate => Dihydrofolate. ATP + Dihydropteroate + L-Glutamate <=> ADP + Orthophosphate + Dihydrofolate (R02237, EC 6.3.2.12, 6.3.2.17). Catalysed by dihydrofolate synthase / folylpolyglutamate synthase: SFUL_2183.
12. Dihydrofolate <=> Tetrahydrofolate. Reaction R00936 or R00939. No gene is listed for this step.

## Reaction sequence 2 (genes listed for only part of it)
1. GTP => (8S)-3',8-Cyclo-7,8-dihydroguanosine 5'-triphosphate. GTP + S-Adenosyl-L-methionine + Reduced acceptor <=> (8S)-3',8-Cyclo-7,8-dihydroguanosine 5'-triphosphate + 5'-Deoxyadenosine + L-Methionine + Acceptor (R09394, EC 4.1.99.22). Catalysed by GTP 3',8-cyclase: SFUL_1395, SFUL_3192, SFUL_3194.
2. (8S)-3',8-Cyclo-7,8-dihydroguanosine 5'-triphosphate => Precursor Z. (8S)-3',8-Cyclo-7,8-dihydroguanosine 5'-triphosphate + H2O <=> Precursor Z + Diphosphate (R11372, EC 4.6.1.17). Catalysed by cyclic pyranopterin monophosphate synthase: SFUL_2833.
3. Precursor Z => Molybdopterin. Precursor Z + 2 Thiocarboxy-[sulfur-carrier protein] <=> Molybdopterin + 2 Sulfur-carrier protein (R09395, EC 2.8.1.12). Catalysed by molybdopterin synthase catalytic subunit: SFUL_5013.
4. Molybdopterin => Adenylated molybdopterin. Reaction R09726. No gene is listed for this step.
5. Adenylated molybdopterin => Molybdoenzyme molybdenum cofactor. Adenylated molybdopterin + Molybdate <=> Molybdoenzyme molybdenum cofactor + AMP + H2O (R09735, EC 2.10.1.1). Catalysed by molybdopterin molybdotransferase: SFUL_3488, SFUL_2834.

## Further reactions
* GTP => 2,5-Diamino-6-(5-phospho-D-ribosylamino)pyrimidin-4(3H)-one. GTP + 4 H2O <=> Formate + 2,5-Diamino-6-(5-phospho-D-ribosylamino)pyrimidin-4(3H)-one + 2 Orthophosphate (R00425, EC 3.5.4.25). Catalysed by GTP cyclohydrolase II: SFUL_2084; 3,4-dihydroxy 2-butanone 4-phosphate synthase / GTP cyclohydrolase II: SFUL_962.
* 7,8-Dihydroneopterin => 7,8-Dihydroxanthopterin. 7,8-Dihydroneopterin + Oxygen <=> 7,8-Dihydroxanthopterin + Formate + Glycolaldehyde (R11037, EC 1.13.11.81). Catalysed by 7,8-dihydroneopterin aldolase/epimerase/oxygenase: SFUL_3063.
* 7,8-Dihydroneopterin <=> 7,8-Dihydromonapterin (R11073, EC 5.1.99.8). Catalysed by 7,8-dihydroneopterin aldolase/epimerase/oxygenase: SFUL_3063.
* Tetrahydrofolate <=> THF-L-glutamate. ATP + Tetrahydrofolate + L-Glutamate <=> ADP + Orthophosphate + THF-L-glutamate (R00942, EC 6.3.2.17). Catalysed by dihydrofolate synthase / folylpolyglutamate synthase: SFUL_2183.
* 4a-Hydroxytetrahydrobiopterin => Dihydrobiopterin. 4a-Hydroxytetrahydrobiopterin <=> Dihydrobiopterin + H2O (R04734, EC 4.2.1.96). Catalysed by 4a-hydroxytetrahydrobiopterin dehydratase: SFUL_6363.
* Chorismate => 4-Amino-4-deoxychorismate. Chorismate + L-Glutamine <=> 4-Amino-4-deoxychorismate + L-Glutamate (R01716, EC 2.6.1.85). Catalysed by para-aminobenzoate synthetase component II: SFUL_3520; para-aminobenzoate synthetase component I: SFUL_1057.
* THF-polyglutamate <=> THF-polyglutamate. ATP + THF-polyglutamate(n) + L-Glutamate <=> ADP + Orthophosphate + THF-polyglutamate(n+1) (R04241, EC 6.3.2.17). Catalysed by dihydrofolate synthase / folylpolyglutamate synthase: SFUL_2183.

Name of this pathway: Folate biosynthesis - Streptomyces microflavus
KEGG pathway sfi00790
Class: Metabolism > Metabolism of cofactors and vitamins
